Benzoate degradation - Bacillus stercoris
KEGG pathway bstr00362
Organism: Bacillus stercoris (Prokaryotes > Bacteria > Bacilli > Bacillus)
Derived from the reference map by orthology, which does not show that the pathway is active here.
Class: Metabolism > Xenobiotics biodegradation and metabolism

## Reactions
  Catechol => 2-Hydroxymuconate semialdehyde. Catechol + Oxygen <=> 2-Hydroxymuconate semialdehyde (R00816, EC 1.13.11.2). Catalysed by catechol 2,3-dioxygenase: catE (QI003_04475).
  2-Hydroxymuconate <=> gamma-Oxalocrotonate (R03966, EC 5.3.2.6). Catalysed by 4-oxalocrotonate tautomerase: hmtB (QI003_22275).
  3-Oxoadipyl-CoA => Succinyl-CoA + Acetyl-CoA. Succinyl-CoA + Acetyl-CoA <=> CoA + 3-Oxoadipyl-CoA (R00829, EC 2.3.1.16). Catalysed by acetyl-CoA acyltransferase: fadA (QI003_19880).
  2-Carboxy-2,5-dihydro-5-oxofuran-2-acetate <=> 2-Oxo-2,3-dihydrofuran-5-acetate. 2-Carboxy-2,5-dihydro-5-oxofuran-2-acetate <=> 2-Oxo-2,3-dihydrofuran-5-acetate + CO2 (R03470, EC 4.1.1.44). Catalysed by 4-carboxymuconolactone decarboxylase: QI003_22745.
  3-Hydroxypimeloyl-CoA => 3-Oxopimeloyl-CoA. 3-Hydroxypimeloyl-CoA + NAD+ <=> 3-Oxopimeloyl-CoA + NADH + H+ (R05305, EC 1.1.1.35). Catalysed by 3-hydroxyacyl-CoA dehydrogenase: fadN (QI003_19885).
  3-Oxopimeloyl-CoA => Glutaryl-CoA. 3-Oxopimeloyl-CoA + CoA <=> Glutaryl-CoA + Acetyl-CoA (R05586, EC 2.3.1.16). Catalysed by acetyl-CoA acyltransferase: fadA.
  Crotonoyl-CoA => (S)-3-Hydroxybutanoyl-CoA. (S)-3-Hydroxybutanoyl-CoA <=> Crotonoyl-CoA + H2O (R03026, EC 4.2.1.17). Catalysed by enoyl-CoA hydratase: fadB (QI003_17445).
  (S)-3-Hydroxybutanoyl-CoA => Acetoacetyl-CoA. (S)-3-Hydroxybutanoyl-CoA + NADP+ <=> Acetoacetyl-CoA + NADPH + H+ (R01976, EC 1.1.1.157). Catalysed by 3-hydroxybutyryl-CoA dehydrogenase: QI003_03665, mmgB (QI003_15455).
  Acetoacetyl-CoA => Acetyl-CoA. 2 Acetyl-CoA <=> CoA + Acetoacetyl-CoA (R00238, EC 2.3.1.16, 2.3.1.9). Catalysed by acetyl-CoA C-acetyltransferase: yhfS (QI003_05630), mmgA (QI003_15460); acetyl-CoA acyltransferase: fadA.
  3-Sulfocatechol => 2-Hydroxymuconate. 3-Sulfocatechol + Oxygen + H2O <=> 2-Hydroxymuconate + Sulfite (R07795, EC 1.13.11.2). Catalysed by catechol 2,3-dioxygenase: catE.
